Valine, leucine and isoleucine biosynthesis - Candidatus Desulfobacillus denitrificans
KEGG pathway ddz00290
Organism: Candidatus Desulfobacillus denitrificans (Prokaryotes > Bacteria > Betaproteobacteria > Desulfobacillus)
Genes are placed on KEGG's reference pathway by orthology. The organism may not use every step.
Class: Metabolism > Amino acid metabolism

Valine/isoleucine biosynthesis, pyruvate => valine / 2-oxobutanoate => isoleucine (module M00019, complete in this genome)
(1) Pyruvate => (S)-2-Acetolactate. (S)-2-Acetolactate + CO2 <=> 2 Pyruvate (R00226, EC 2.2.1.6). Catalysed by acetolactate synthase I/II/III large subunit: DSYM_13950, DSYM_18470, DSYM_22900, DSYM_26070; acetolactate synthase I/III small subunit: DSYM_22890.
(2) (S)-2-Acetolactate <=> 3-Hydroxy-3-methyl-2-oxobutanoic acid (R05071, EC 1.1.1.86). Catalysed by ketol-acid reductoisomerase: DSYM_22880.
(3) 3-Hydroxy-3-methyl-2-oxobutanoic acid <=> (R)-2,3-Dihydroxy-3-methylbutanoate. (R)-2,3-Dihydroxy-3-methylbutanoate + NADP+ <=> 3-Hydroxy-3-methyl-2-oxobutanoic acid + NADPH + H+ (R04440, EC 1.1.1.86). Catalysed by ketol-acid reductoisomerase: DSYM_22880.
- Alternative to steps 2-3: (S)-2-Acetolactate => (R)-2,3-Dihydroxy-3-methylbutanoate. (R)-2,3-Dihydroxy-3-methylbutanoate + NADP+ <=> (S)-2-Acetolactate + NADPH + H+ (R04439, EC 1.1.1.86). Catalysed by ketol-acid reductoisomerase: DSYM_22880.
(4) (R)-2,3-Dihydroxy-3-methylbutanoate => 3-Methyl-2-oxobutanoic acid. (R)-2,3-Dihydroxy-3-methylbutanoate <=> 3-Methyl-2-oxobutanoic acid + H2O (R04441, EC 4.2.1.9). Catalysed by dihydroxy-acid dehydratase: DSYM_01080.
(5) 3-Methyl-2-oxobutanoic acid => L-Valine. L-Valine + 2-Oxoglutarate <=> 3-Methyl-2-oxobutanoic acid + L-Glutamate (R01214, EC 2.6.1.42). Catalysed by branched-chain amino acid aminotransferase: DSYM_08830.
(6) New starting compound: 2-Oxobutanoate => (S)-2-Aceto-2-hydroxybutanoate. Pyruvate + 2-Oxobutanoate <=> (S)-2-Aceto-2-hydroxybutanoate + CO2 (R08648, EC 2.2.1.6). Catalysed by acetolactate synthase I/II/III large subunit: DSYM_13950, DSYM_18470, DSYM_22900, DSYM_26070; acetolactate synthase I/III small subunit: DSYM_22890.
(7) (S)-2-Aceto-2-hydroxybutanoate <=> (R)-3-Hydroxy-3-methyl-2-oxopentanoate (R05069, EC 1.1.1.86). Catalysed by ketol-acid reductoisomerase: DSYM_22880.
(8) (R)-3-Hydroxy-3-methyl-2-oxopentanoate <=> (R)-2,3-Dihydroxy-3-methylpentanoate. (R)-2,3-Dihydroxy-3-methylpentanoate + NADP+ <=> (R)-3-Hydroxy-3-methyl-2-oxopentanoate + NADPH + H+ (R05068, EC 1.1.1.86). Catalysed by ketol-acid reductoisomerase: DSYM_22880.
(9) (R)-2,3-Dihydroxy-3-methylpentanoate => (S)-3-Methyl-2-oxopentanoic acid. (R)-2,3-Dihydroxy-3-methylpentanoate <=> (S)-3-Methyl-2-oxopentanoic acid + H2O (R05070, EC 4.2.1.9). Catalysed by dihydroxy-acid dehydratase: DSYM_01080.
(10) (S)-3-Methyl-2-oxopentanoic acid => L-Isoleucine. L-Isoleucine + 2-Oxoglutarate <=> (S)-3-Methyl-2-oxopentanoic acid + L-Glutamate (R02199, EC 2.6.1.42). Catalysed by branched-chain amino acid aminotransferase: DSYM_08830.

Leucine biosynthesis, 2-oxoisovalerate => 2-oxoisocaproate (module M00432, complete in this genome)
(1) 3-Methyl-2-oxobutanoic acid + Acetyl-CoA => alpha-Isopropylmalate. alpha-Isopropylmalate + CoA <=> Acetyl-CoA + 3-Methyl-2-oxobutanoic acid + H2O (R01213, EC 2.3.3.13). Catalysed by 2-isopropylmalate synthase: DSYM_22850, DSYM_30530.
(2) alpha-Isopropylmalate <=> (2R,3S)-3-Isopropylmalate. alpha-Isopropylmalate <=> 2-Isopropylmaleate + H2O (R03968, EC 4.2.1.33). Catalysed by 3-isopropylmalate/(R)-2-methylmalate dehydratase large subunit: DSYM_30560; 3-isopropylmalate/(R)-2-methylmalate dehydratase small subunit: DSYM_30570. Then: (2R,3S)-3-Isopropylmalate <=> 2-Isopropylmaleate + H2O (R04001, EC 4.2.1.33). Catalysed by 3-isopropylmalate/(R)-2-methylmalate dehydratase large subunit: DSYM_30560; 3-isopropylmalate/(R)-2-methylmalate dehydratase small subunit: DSYM_30570.
(3) (2R,3S)-3-Isopropylmalate => 4-Methyl-2-oxopentanoate. (2R,3S)-3-Isopropylmalate + NAD+ <=> (2S)-2-Isopropyl-3-oxosuccinate + NADH + H+ (R04426, EC 1.1.1.85). Catalysed by 3-isopropylmalate dehydrogenase: DSYM_10490. Then: 4-Methyl-2-oxopentanoate + CO2 <=> (2S)-2-Isopropyl-3-oxosuccinate (R01652). Non-enzymatic.

Isoleucine biosynthesis, pyruvate => 2-oxobutanoate (module M00535, partly present)
(1) Pyruvate => (R)-2-Methylmalate. Reaction R07399. No gene is listed for this step.
(2) (R)-2-Methylmalate => 2-Methylmaleate. (R)-2-Methylmalate <=> 2-Methylmaleate + H2O (R03896, EC 4.2.1.35). Catalysed by 3-isopropylmalate/(R)-2-methylmalate dehydratase large subunit: DSYM_30560; 3-isopropylmalate/(R)-2-methylmalate dehydratase small subunit: DSYM_30570.
(3) 2-Methylmaleate => D-erythro-3-Methylmalate. 2-Methylmaleate + H2O <=> D-erythro-3-Methylmalate (R03898, EC 4.2.1.35). Catalysed by 3-isopropylmalate/(R)-2-methylmalate dehydratase large subunit: DSYM_30560; 3-isopropylmalate/(R)-2-methylmalate dehydratase small subunit: DSYM_30570.
(4) D-erythro-3-Methylmalate => 2-Oxobutanoate. 2-Oxobutanoate + CO2 + NADH + H+ <=> D-erythro-3-Methylmalate + NAD+ (R00994, EC 1.1.1.85). Catalysed by 3-isopropylmalate dehydrogenase: DSYM_10490.

Further reactions
- L-Threonine => 2-Oxobutanoate. L-Threonine <=> 2-Oxobutanoate + Ammonia (R00996, EC 4.3.1.19). Catalysed by threonine dehydratase: DSYM_30340.
- 3-Methyl-2-oxobutanoic acid <=> L-Valine. L-Valine + Pyruvate <=> 3-Methyl-2-oxobutanoic acid + L-Alanine (R01215, EC 2.6.1.66). Catalysed by alanine-synthesizing transaminase: DSYM_18790.
- L-Leucine <=> 4-Methyl-2-oxopentanoate. L-Leucine + 2-Oxoglutarate <=> 4-Methyl-2-oxopentanoate + L-Glutamate (R01090, EC 2.6.1.42). Catalysed by branched-chain amino acid aminotransferase: DSYM_08830.

Modules complete in this genome
- Valine/isoleucine biosynthesis, pyruvate => valine / 2-oxobutanoate => isoleucine (M00019)
- Isoleucine biosynthesis, threonine => 2-oxobutanoate => isoleucine (M00570)
- Leucine biosynthesis, 2-oxoisovalerate => 2-oxoisocaproate (M00432)
